Siroheme biosynthesis in Clostridium bovifaecis

Class: Porphyrin-containing compound metabolism. Proteins placed by automatic annotation (unreviewed entries).

Sub-pathway: sirohydrochlorin from precorrin-2
Step 1 of 1: precorrin-2 dehydrogenase (EC 1.3.1.76). Genes: GOM49_03595 (A0A6I6EU05)
  precorrin-2 + NAD(+) = sirohydrochlorin + NADH + 2 H(+) [RHEA:15613]
